Organism: Methanohalophilus halophilus. Proteins placed by automatic annotation (unreviewed entries).

Sub-pathway: NAD(+) from deamido-NAD(+) (ammonia route)
Step 1 of 1: NAD(+) synthase (EC 6.3.1.5). Genes: nadE (BHR79_04045, A0A1L3Q1J3)
  deamido-NAD(+) + NH4(+) + ATP = AMP + diphosphate + NAD(+) + H(+) [RHEA:21188]

Sub-pathway: NAD(+) from nicotinamide D-ribonucleotide
Step 1 of 1: nicotinamide-nucleotide adenylyltransferase (EC 2.7.7.1). Genes: BHR79_06175 (A0A1L3Q4Z1)
  beta-nicotinamide D-ribonucleotide + ATP + H(+) = diphosphate + NAD(+) [RHEA:21360]

Sub-pathway: iminoaspartate from L-aspartate (dehydrogenase route)
Step 1 of 1: aspartate dehydrogenase (EC 1.4.1.21). Genes: nadX (BHR79_03720, A0A1L3Q1D4)
  L-aspartate + NADP(+) + H2O = oxaloacetate + NH4(+) + NADPH + H(+) [RHEA:11784]
  L-aspartate + NAD(+) + H2O = oxaloacetate + NH4(+) + NADH + H(+) [RHEA:11788]

Sub-pathway: nicotinate D-ribonucleotide from nicotinate
Step 1 of 1: nicotinate phosphoribosyltransferase (EC 6.3.4.21). Genes: pncB (BHR79_09490, A0A1L3Q527)
  5-phospho-alpha-D-ribose 1-diphosphate + nicotinate + ATP + H2O = nicotinate beta-D-ribonucleotide + ADP + phosphate + diphosphate [RHEA:36163]

Sub-pathway: quinolinate from iminoaspartate
Step 1 of 1: quinolinate synthase (EC 2.5.1.72). Genes: nadA (BHR79_03725, A0A1L3Q1H0)
  iminosuccinate + dihydroxyacetone phosphate = quinolinate + phosphate + 2 H2O + H(+) [RHEA:25888]

Sub-pathway: nicotinate D-ribonucleotide from quinolinate
Step 1 of 1: nicotinate-nucleotide diphosphorylase (carboxylating) (EC 2.4.2.19). Genes: BHR79_03715 (A0A1L3Q1L8), BHR79_07165 (A0A1L3Q373)
  nicotinate beta-D-ribonucleotide + CO2 + diphosphate = quinolinate + 5-phospho-alpha-D-ribose 1-diphosphate + 2 H(+) [RHEA:12733]

Not placed at a step:
Other members. Genes: BHR79_08550 (A0A1L3Q3U1)

Pathway: NAD(+) biosynthesis (cofactor biosynthesis) in Methanohalophilus halophilus.
